# Riboflavin metabolism - Eggerthella lenta
KEGG pathway ele00740
Organism: Eggerthella lenta (Prokaryotes > Bacteria > Actinomycetota > Eggerthella)
Projected from a reference pathway through KEGG orthologs, so not all of it need apply to this organism.
Class: Metabolism > Metabolism of cofactors and vitamins

Reactions
Riboflavin => FMN. ATP + Riboflavin <=> ADP + FMN (R00549, EC 2.7.1.26). Catalysed by riboflavin kinase / FMN adenylyltransferase: Elen_1806.
FMN => FAD. ATP + FMN <=> Diphosphate + FAD (R00161, EC 2.7.7.2). Catalysed by riboflavin kinase / FMN adenylyltransferase: Elen_1806.
Dimethylallyl diphosphate => Dimethylallyl phosphate. Dimethylallyl diphosphate + H2O <=> Dimethylallyl phosphate + Orthophosphate (R12896, EC 3.6.1.-). Catalysed by ADP-ribose diphosphatase: Elen_0389.
Prenol => Dimethylallyl phosphate. Prenol + ATP <=> Dimethylallyl phosphate + ADP (R12897, EC 2.7.1.-). Catalysed by hydroxyethylthiazole kinase: Elen_2063.
